NADH dehydrogenase in Allosaccharopolyspora coralli E2A

Genome GCF_009664835.1 (Actinomycetota); 14 of 15 orthologous groups present.

- NuoB, NADH:ubiquinone oxidoreductase 20 kD subunit (chain B) or related Fe-S oxidoreductase (COG0377; EC 7.1.1.2): GIY23_RS20790 (WP_154078203.1, 224 aa)
- NuoD, NADH:ubiquinone oxidoreductase 49 kD subunit (chain D) (COG0649; EC 7.1.1.2): GIY23_RS20780 (WP_154078201.1, 455 aa)
- NuoK, NADH:ubiquinone oxidoreductase subunit 11 or 4L (chain K) (COG0713; EC 7.1.1.2): GIY23_RS12385 (WP_154076800.1, 101 aa), GIY23_RS20745 (WP_154078194.1, 99 aa)
- NuoA, NADH:ubiquinone oxidoreductase subunit 3 (chain A) (COG0838; EC 7.1.1.2): GIY23_RS12405 (WP_154076804.1, 116 aa), GIY23_RS20795 (WP_154078204.1, 121 aa)
- NuoJ, NADH:ubiquinone oxidoreductase subunit 6 (chain J) (COG0839; EC 7.1.1.2): GIY23_RS12390 (WP_154076801.1, 187 aa), GIY23_RS20750 (WP_154078195.1, 319 aa)
- NuoC, NADH:ubiquinone oxidoreductase 27 kD subunit (chain C) (COG0852; EC 7.1.1.2): GIY23_RS20785 (WP_154078202.1, 244 aa)
- NuoH, NADH:ubiquinone oxidoreductase subunit 1 (chain H) (COG1005; EC 7.1.1.2): GIY23_RS12395 (WP_154076802.1, 307 aa), GIY23_RS20760 (WP_154078197.1, 443 aa)
- NuoN, NADH:ubiquinone oxidoreductase subunit 2 (chain N) (COG1007; EC 7.1.1.2): GIY23_RS12370 (WP_187352161.1, 472 aa), GIY23_RS20730 (WP_228717747.1, 516 aa)
- NuoM, NADH:ubiquinone oxidoreductase subunit 4 (chain M) (COG1008; EC 7.1.1.2): GIY23_RS12375 (WP_154076798.1, 501 aa), GIY23_RS20735 (WP_154078192.1, 527 aa)
- NuoL, Membrane H+-translocase/NADH:ubiquinone oxidoreductase subunit 5 (chain L)/Multisubunit Na+/H+ antiporter, MnhA subunit (COG1009; EC 7.1.1.2): GIY23_RS12380 (WP_154076799.1, 623 aa), GIY23_RS19235 (WP_228717390.1, 802 aa), GIY23_RS20740 (WP_228717748.1, 635 aa)
- NuoG, NADH dehydrogenase/NADH:ubiquinone oxidoreductase 75 kD subunit (chain G) (COG1034; EC 7.1.1.2): GIY23_RS20765 (WP_154078198.1, 878 aa)
- NuoI, Formate hydrogenlyase subunit 6/NADH:ubiquinone oxidoreductase 23 kD subunit (chain I) (COG1143; EC 7.1.1.2): GIY23_RS20755 (WP_154078196.1, 188 aa)
- NuoF, NADH:ubiquinone oxidoreductase, NADH-binding 51 kD subunit (chain F) (COG1894; EC 7.1.1.2): GIY23_RS20770 (WP_154078199.1, 453 aa)
- NuoE, NADH:ubiquinone oxidoreductase 24 kD subunit (chain E) (COG1905; EC 7.1.1.2): GIY23_RS20775 (WP_154078200.1, 253 aa)
Not found in this genome: NDUFA12 (COG3761)
